Organism: Streptococcus pneumoniae Taiwan19F-14
Source: SPNE487213Cyc 17.0 (computationally predicted pathway/genome database)

Steps:
1. 2 acetyl-CoA => acetoacetyl-CoA + coenzyme A (EC 2.3.1.9)
   no enzyme is linked to this step in the database
2. acetoacetyl-CoA + H2O + acetyl-CoA => H+ + coenzyme A + (S)-3-hydroxy-3-methylglutaryl-CoA (EC 2.3.3.10)
   enzyme: hydroxymethylglutaryl-CoA synthase, encoded by SPT_1665; located in unknown space
3. 2 H+ + 2 NADPH + (S)-3-hydroxy-3-methylglutaryl-CoA => 2 NADP+ + coenzyme A + (R)-mevalonate (EC 1.1.1.34)
   enzyme: 3-hydroxy-3-methylglutaryl-coenzyme A reductase, encoded by SPT_1664; located in cytoplasm; evidence: computational, PMID 15189570
4. (R)-mevalonate + ATP => H+ + mevalonate-5-phosphate + ADP (EC 2.7.1.36)
   enzyme: mevalonate kinase, encoded by mvk (SPT_0426); located in cytoplasm
5. mevalonate-5-phosphate + ATP => mevalonate-diphosphate + ADP (EC 2.7.4.2)
   enzyme: phosphomevalonate kinase, encoded by SPT_0428; located in cytoplasm
6. mevalonate-diphosphate + ATP => isopentenyl diphosphate + CO2 + ADP + phosphate (EC 4.1.1.33)
   enzyme: diphosphomevalonate decarboxylase, encoded by mvaD (SPT_0427); located in cytoplasm
7. isopentenyl diphosphate <=> dimethylallyl diphosphate (EC 5.3.3.2)
   enzyme: isopentenyl pyrophosphate isomerase, encoded by fni (SPT_0429); located in cytoplasm

Genes (6): SPT_1665, SPT_1664, mvk, SPT_0428, mvaD, fni

This is the pathway mevalonate pathway I

Identifier: PWY-922
Synonyms: isoprenoid pathway; MVA pathway; isopentenyl diphosphate biosynthesis - mevalonate dependent
Pathway class: Hemiterpenes Biosynthesis; Fatty Acids and Lipids Biosynthesis; Cofactors, Prosthetic Groups, Electron Carriers Biosynthesis
Part of: superpathway of geranylgeranyldiphosphate biosynthesis I (via mevalonate)
Linked pathways: acetyl-CoA -> pyruvate decarboxylation to acetyl CoA
Evidence: computational
